Heme O biosynthesis in Vibrio xiamenensis

Class: Porphyrin-containing compound metabolism. Proteins placed by automatic annotation (unreviewed entries).

Sub-pathway: heme O from protoheme
Step 1 of 1: heme o synthase (EC 2.5.1.141). Genes: cyoE (SAMN04488136_10320, A0A1G7X8R5)
  heme b + (2E,6E)-farnesyl diphosphate + H2O = Fe(II)-heme o + diphosphate [RHEA:28070]
